Phenylalanine, tyrosine and tryptophan biosynthesis in Brachyspira intermedia (strain ATCC 51140 / PWS/A)
Subsystem of Path2Models BMID000000140318, a genome-scale metabolic model of Brachyspira intermedia (strain ATCC 51140 / PWS/A). It holds 23 reactions and 15 genes.
The model assigns no subsystems; reactions are grouped by the KEGG pathway of their KEGG reaction, so a group may be only a fragment of its pathway. Arrows are two-way because the pipeline did not curate directions.

1. L-serine hydro-lyase [adding 1-C-(indol-3-yl)glycerol 3-phosphate; L-tryptophan and glyceraldehyde-3-phosphate-forming], EC 4.2.1.20
   H2O + D-glyceraldehyde 3-phosphate + L-tryptophan zwitterion ⇌ L-serine + (1S,2R)-1-C-(indol-3-yl)glycerol 3-phosphate(2-)  (intracellular)
   Genes: trpB

2. L-serine hydro-lyase (adding indole; L-tryptophan-forming), EC 4.2.1.122, 4.2.1.20
   H2O + L-tryptophan zwitterion ⇌ indole + L-serine  (intracellular)
   Genes: trpB

3. L-tyrosine:2-oxoglutarate aminotransferase, EC 2.6.1.1, 2.6.1.5, 2.6.1.57, 2.6.1.9
   2-oxoglutarate + L-tyrosine zwitterion ⇌ 3-(4-hydroxyphenyl)pyruvate + L-glutamate  (intracellular)
   Genes: BINT_RS04525 or BINT_RS04530 or BINT_RS12965 or hisC

4. Prephenate:NAD+ oxidoreductase(decarboxylating), EC 1.3.1.12, 1.3.1.43, 1.3.1.52
   prephenate + NAD(+) ⇌ NADH(2-) + CO(2) + 3-(4-hydroxyphenyl)pyruvate  (intracellular)
   Genes: BINT_RS08230

5. Prephenate:NADP+ oxidoreductase(decarboxylating), EC 1.3.1.13, 1.3.1.43
   CO(2) + 3-(4-hydroxyphenyl)pyruvate + NADPH ⇌ NADP(+) + prephenate  (intracellular)
   Genes: BINT_RS08230

6. Shikimate:NADP+ 3-oxidoreductase, EC 1.1.1.25, 1.1.1.282
   H(+) + NADPH + 3-Dehydroshikimate ⇌ NADP(+) + shikimate  (intracellular)
   Genes: aroE

7. ATP:shikimate 3-phosphotransferase, EC 2.7.1.71
   H(+) + 3-phosphoshikimate + ADP ⇌ ATP + shikimate  (intracellular)
   Genes: BINT_RS11040

8. Shikimate:pyrroloquinoline-quinone 3-oxidoreductase, EC 1.1.5.8, 1.1.99.25
   3-Dehydroshikimate + pyrroloquinoline quinol(3-) ⇌ pyrroloquinoline quinone + shikimate  (intracellular)
   Genes: aroE

9. shikimate:NAD+ 3-oxidoreductase, EC 1.1.1.-, 1.1.1.25, 1.1.1.282
   H(+) + NADH(2-) + 3-Dehydroshikimate ⇌ shikimate + NAD(+)  (intracellular)
   Genes: aroE

10. L-phenylalanine:NAD+ oxidoreductase (deaminating), EC 1.4.1.20, 1.4.1.9
   H2O + NAD(+) + L-phenylalanine ⇌ H(+) + NADH(2-) + NH4(+) + keto-phenylpyruvate  (intracellular)
   Genes: BINT_RS04525 or BINT_RS04530 or BINT_RS12965 or hisC

11. L-Phenylalanine:oxygen oxidoreductase (deaminating), EC 1.4.3.2
   H2O + dioxygen + L-phenylalanine ⇌ NH4(+) + keto-phenylpyruvate + hydrogen peroxide  (intracellular)
   Genes: BINT_RS04525 or BINT_RS04530 or BINT_RS12965 or hisC

12. L-Tyrosine:oxygen oxidoreductase (deaminating), EC 1.4.3.2
   H(+) + H2O + dioxygen + L-tyrosine zwitterion ⇌ H(+) + NH4(+) + 3-(4-hydroxyphenyl)pyruvate + hydrogen peroxide  (intracellular)
   Genes: BINT_RS04525 or BINT_RS04530 or BINT_RS12965 or hisC

13. L-tyrosine:pyruvate aminotransferase, EC 2.6.1.58
   pyruvate + L-tyrosine zwitterion ⇌ 3-(4-hydroxyphenyl)pyruvate + L-alanine zwitterion  (intracellular)
   Genes: BINT_RS04525 or BINT_RS04530 or BINT_RS12965 or hisC

14. L-phenylalanine:pyruvate aminotransferase, EC 2.6.1.58
   pyruvate + L-phenylalanine ⇌ keto-phenylpyruvate + L-alanine zwitterion  (intracellular)
   Genes: BINT_RS04525 or BINT_RS04530 or BINT_RS12965 or hisC

15. L-Phenylalanine:2-oxoglutarate aminotransferase, EC 2.6.1.1, 2.6.1.24, 2.6.1.42, 2.6.1.5, 2.6.1.57, 2.6.1.58, 2.6.1.60, 2.6.1.7, 2.6.1.9
   2-oxoglutarate + L-phenylalanine ⇌ keto-phenylpyruvate + L-glutamate  (intracellular)
   Genes: BINT_RS12965 or hisC or BINT_RS04525 or BINT_RS04530

16. prephenate hydro-lyase (decarboxylating; phenylpyruvate-forming), EC 1.3.1.12, 4.2.1.51, 4.2.1.91
   H(+) + prephenate ⇌ CO(2) + H2O + keto-phenylpyruvate  (intracellular)
   Genes: BINT_RS11045

17. L-arogenate hydro-lyase (decarboxylating; L-phenylalanine-forming), EC 4.2.1.51, 4.2.1.91
   H(+) + L-arogenate(1-) ⇌ CO(2) + H2O + L-phenylalanine  (intracellular)
   Genes: BINT_RS11045

18. Chorismate pyruvatemutase, EC 5.4.99.5
   chorismate(2-) ⇌ prephenate  (intracellular)
   Genes: BINT_RS11045

19. Phosphoenolpyruvate:D-erythrose-4-phosphate C-(1-carboxyvinyl)transferase (phosphate hydrolysing, 2-carboxy-2-oxoethyl-forming), EC 2.5.1.54, 4.1.2.15
   H2O + D-erythrose 4-phosphate(2-) + phosphoenolpyruvate ⇌ 7-phospho-2-dehydro-3-deoxy-D-arabino-heptonate + phosphate  (intracellular)
   Genes: aroF or aroF

20. 2-Dehydro-3-deoxy-D-arabino-heptonate 7-phosphate phosphate-lyase (cyclyzing), EC 4.2.3.4, 4.6.1.3
   (-)-3-dehydroquinate + phosphate ⇌ 7-phospho-2-dehydro-3-deoxy-D-arabino-heptonate  (intracellular)
   Genes: aroB

21. 5-O-(1-Carboxyvinyl)-3-phosphoshikimate phosphate-lyase (chorismate-forming), EC 4.2.3.5
   chorismate(2-) + phosphate ⇌ 5-O-(1-carboxylatovinyl)-3-phosphonatoshikimate  (intracellular)
   Genes: aroC

22. Phosphoenolpyruvate:3-phosphoshikimate 5-O-(1-carboxyvinyl)-transferase, EC 2.5.1.19
   3-phosphoshikimate + phosphoenolpyruvate ⇌ 5-O-(1-carboxylatovinyl)-3-phosphonatoshikimate + phosphate  (intracellular)
   Genes: aroA

23. 3-Dehydroquinate hydro-lyase, EC 4.2.1.10
   H2O + 3-Dehydroshikimate ⇌ (-)-3-dehydroquinate  (intracellular)
   Genes: aroD or aroQ

Genes: trpB, BINT_RS04525, BINT_RS04530, BINT_RS12965, hisC, aroF, aroC, BINT_RS11045, BINT_RS08230, aroA, BINT_RS11040, aroE, aroD, aroQ, aroB